# Solute transport > carrier-mediated transport > ZIP family > metal cation transporter (ZIP13)

Organism: Vanilla planifolia
Source: MapMan bin assignment (PLAZA 5.0)

Genes assigned to this bin (1):
- HPP92_026424

Identifier: 24.2.11.2
Parent bin: Solute transport > carrier-mediated transport > ZIP family
